Organism: Vigna radiata
Source: PlantRegMap
Method: promoter motif matches that lie in conserved elements or pass the FunTFBS conservation filter

Targets with a functional binding site (FunTFBS) (2):
Vradi05g17200 Vradi01g10730

Targets with a motif in a conserved element (43):
Vradi10g06940, Vradi0315s00050, Vradi07g01810, Vradi11g05030, Vradi02g01520, Vradi03g02380, Vradi01g01070, Vradi01g07420, Vradi08g00210, Vradi06g11400, Vradi05g02870, Vradi03g02120, Vradi03g07590, Vradi08g22410, Vradi05g08780, Vradi10g07970, Vradi09g01150, Vradi07g21170, Vradi01g04280, Vradi09g02470, Vradi11g06630, Vradi07g08070, Vradi08g13350, Vradi07g23270, Vradi05g12300,
Vradi08g12540, Vradi05g01510, Vradi04g01680, Vradi11g11150, Vradi05g09990, Vradi04g05270, Vradi0374s00060, Vradi10g05220, Vradi05g07620, Vradi02g05090, Vradi07g26840, Vradi09g04440, Vradi07g06330, Vradi0297s00030, Vradi0086s00440, Vradi0253s00210, Vradi02g06260, Vradi06g16660

Regulon: Vradi06g06970 targets
